Clusters of the STRING functional association network
Organism: Phaseolus vulgaris

Mixed, incl. ALOG domain, and Glycoprotein: T2DLD9_PHAVU, T2DN02_PHAVU, V7AFF7_PHAVU, V7AKR1_PHAVU, V7AL83_PHAVU, V7AM86_PHAVU, V7ANS0_PHAVU, V7ARI1_PHAVU, V7B4C6_PHAVU, V7B6P1_PHAVU, V7B8N1_PHAVU, V7B9D9_PHAVU, V7BDF3_PHAVU, V7BDG2_PHAVU, V7BE50_PHAVU, V7BET0_PHAVU, V7BFB9_PHAVU, V7BGC5_PHAVU, V7BJY2_PHAVU, V7BM29_PHAVU, V7BTY3_PHAVU, V7BV86_PHAVU, V7BW51_PHAVU, V7BXH7_PHAVU, V7C1T3_PHAVU, V7C5Z2_PHAVU, V7C8S6_PHAVU, V7CD10_PHAVU, V7CEF7_PHAVU, V7CHR1_PHAVU, V7CMR9_PHAVU, V7CPR2_PHAVU, V7CQ55_PHAVU, V7CSH3_PHAVU, V7CSJ3_PHAVU, V7CWH8_PHAVU, V7CWP7_PHAVU, V7CZ52_PHAVU
Mixed, incl. ALOG domain, and Glycoprotein: T2DLD9_PHAVU, T2DN02_PHAVU, V7AKR1_PHAVU, V7AL83_PHAVU, V7AM86_PHAVU, V7ANS0_PHAVU, V7ARI1_PHAVU, V7B4C6_PHAVU, V7B6P1_PHAVU, V7BDF3_PHAVU, V7BDG2_PHAVU, V7BE50_PHAVU, V7BET0_PHAVU, V7BFB9_PHAVU, V7BGC5_PHAVU, V7BJY2_PHAVU, V7BM29_PHAVU, V7BW51_PHAVU, V7BXH7_PHAVU, V7C1T3_PHAVU, V7C5Z2_PHAVU, V7C8S6_PHAVU, V7CD10_PHAVU, V7CEF7_PHAVU, V7CHR1_PHAVU, V7CQ55_PHAVU, V7CSJ3_PHAVU, V7CWH8_PHAVU, V7CWP7_PHAVU, V7CZ52_PHAVU
Mixed, incl. ALOG domain, and MAC/Perforin domain: T2DLD9_PHAVU, T2DN02_PHAVU, V7AL83_PHAVU, V7AM86_PHAVU, V7ARI1_PHAVU, V7B4C6_PHAVU, V7B6P1_PHAVU, V7BDF3_PHAVU, V7BFB9_PHAVU, V7BGC5_PHAVU, V7BJY2_PHAVU, V7C5Z2_PHAVU, V7C8S6_PHAVU, V7CD10_PHAVU, V7CQ55_PHAVU, V7CSJ3_PHAVU, V7CWP7_PHAVU
Mixed, incl. ALOG domain, and Histone H3-K4 demethylation: T2DN02_PHAVU, V7AL83_PHAVU, V7ARI1_PHAVU, V7B4C6_PHAVU, V7BFB9_PHAVU, V7BGC5_PHAVU, V7BJY2_PHAVU, V7C5Z2_PHAVU, V7C8S6_PHAVU, V7CD10_PHAVU, V7CSJ3_PHAVU, V7CWP7_PHAVU
Mixed, incl. SHI protein family, and ALOG domain: V7AL83_PHAVU, V7ARI1_PHAVU, V7BGC5_PHAVU, V7BJY2_PHAVU, V7C8S6_PHAVU
Peptidyl-diphthamide metabolic process: V7AG11_PHAVU, V7C4F4_PHAVU, V7CN58_PHAVU, V7CUN2_PHAVU, V7CX82_PHAVU
Mixed, incl. FCS-Like Zinc finger 1/2/3, and MAC/Perforin domain: T2DLD9_PHAVU, V7AM86_PHAVU, V7B6P1_PHAVU, V7BDF3_PHAVU, V7CQ55_PHAVU
Mixed, incl. Transport of virus in host, cell to cell, and GEM-like protein: V7AKR1_PHAVU, V7BE50_PHAVU, V7BET0_PHAVU, V7BM29_PHAVU, V7C1T3_PHAVU, V7CEF7_PHAVU
Mixed, incl. Transport of virus in host, cell to cell, and Plantacyanin: V7AFF7_PHAVU, V7B8N1_PHAVU, V7B9D9_PHAVU, V7BV86_PHAVU, V7CSH3_PHAVU
Mixed, incl. MAC/Perforin domain, and SHI protein family: V7AZZ6_PHAVU, V7BGL2_PHAVU, V7BMQ0_PHAVU, V7CRF2_PHAVU, V7CU51_PHAVU
Mixed, incl. AUX/IAA family, and APO domain: V7AFR8_PHAVU, V7AQQ7_PHAVU, V7AY02_PHAVU, V7AZU4_PHAVU, V7B8D7_PHAVU, V7BQ77_PHAVU, V7BVJ5_PHAVU, V7C636_PHAVU, V7C6Z5_PHAVU, V7CCI4_PHAVU, V7CMF5_PHAVU, V7CTZ5_PHAVU, V7CWI0_PHAVU
Mixed, incl. APO domain, and Ribonuclease III: V7AQQ7_PHAVU, V7AY02_PHAVU, V7AZU4_PHAVU, V7C636_PHAVU, V7CCI4_PHAVU, V7CMF5_PHAVU, V7CTZ5_PHAVU
AUX/IAA family: V7AFR8_PHAVU, V7BQ77_PHAVU, V7BVJ5_PHAVU, V7C6Z5_PHAVU, V7CWI0_PHAVU
Mixed, incl. Flowering, and BTB/POZ domain-containing protein: V7AH15_PHAVU, V7AL42_PHAVU, V7B7E9_PHAVU, V7BYD8_PHAVU, V7CD60_PHAVU, V7CHN2_PHAVU
Mixed, incl. LOB domain-containing protein, and Kazal type serine protease inhibitors: V7ASR8_PHAVU, V7B018_PHAVU, V7BHX7_PHAVU, V7BLJ8_PHAVU, V7BTB0_PHAVU, V7C1W2_PHAVU, V7C8E3_PHAVU, V7CQL9_PHAVU
Mixed, incl. Regulation of lipid transport, and Auxin response factor: V7ARK7_PHAVU, V7ATT1_PHAVU, V7B2E2_PHAVU, V7B739_PHAVU, V7BMH5_PHAVU, V7D049_PHAVU
Mixed, incl. Mitochondrial termination factor repeats, and Plastid translation: V7ACW5_PHAVU, V7AI00_PHAVU, V7AJY2_PHAVU, V7ALR3_PHAVU, V7AVE6_PHAVU, V7AVI5_PHAVU, V7AXV5_PHAVU, V7AY05_PHAVU, V7AYC3_PHAVU, V7B012_PHAVU, V7B1R2_PHAVU, V7B289_PHAVU, V7B8Y5_PHAVU, V7BGS4_PHAVU, V7BPZ7_PHAVU, V7BVG0_PHAVU, V7BW83_PHAVU, V7C041_PHAVU, V7C0F1_PHAVU, V7C6B2_PHAVU, V7CBX4_PHAVU, V7CDG7_PHAVU, V7CG07_PHAVU, V7CHC1_PHAVU, V7CKU3_PHAVU, V7CQ08_PHAVU, V7CV40_PHAVU, V7CW32_PHAVU, V7CXW7_PHAVU, V7CXX8_PHAVU, V7D0B2_PHAVU
Mixed, incl. Mitochondrial termination factor repeats, and Plastid translation: V7ACW5_PHAVU, V7AI00_PHAVU, V7AJY2_PHAVU, V7ALR3_PHAVU, V7AVE6_PHAVU, V7AXV5_PHAVU, V7AYC3_PHAVU, V7B012_PHAVU, V7B289_PHAVU, V7B8Y5_PHAVU, V7BGS4_PHAVU, V7BPZ7_PHAVU, V7BVG0_PHAVU, V7BW83_PHAVU, V7C041_PHAVU, V7C0F1_PHAVU, V7C6B2_PHAVU, V7CBX4_PHAVU, V7CDG7_PHAVU, V7CG07_PHAVU, V7CKU3_PHAVU, V7CQ08_PHAVU, V7CV40_PHAVU, V7CW32_PHAVU, V7CXW7_PHAVU, V7CXX8_PHAVU
Mixed, incl. AUX/IAA family, and Transport inhibitor response 1 domain: E9NZT3_PHAVU, V7AKC7_PHAVU, V7APW5_PHAVU, V7AQT0_PHAVU, V7AZN1_PHAVU, V7B035_PHAVU, V7BDG8_PHAVU, V7BG61_PHAVU, V7BGA0_PHAVU, V7BHC9_PHAVU, V7BIN4_PHAVU, V7BIY1_PHAVU, V7BMV7_PHAVU, V7BSU4_PHAVU, V7BYQ5_PHAVU, V7BZR6_PHAVU, V7C364_PHAVU, V7C482_PHAVU, V7C4V1_PHAVU, V7C8N6_PHAVU, V7C9A6_PHAVU, V7CAX2_PHAVU, V7CCZ4_PHAVU, V7CE54_PHAVU, V7CE66_PHAVU, V7CG24_PHAVU, V7CHZ2_PHAVU, V7CKM8_PHAVU, V7CMW6_PHAVU, V7CPH2_PHAVU, V7CPZ6_PHAVU, V7CR69_PHAVU, V7CWU3_PHAVU, V7CXR1_PHAVU, V7CYH1_PHAVU, V7D162_PHAVU
AUX/IAA protein, and Transport inhibitor response 1 domain: E9NZT3_PHAVU, V7AKC7_PHAVU, V7AQT0_PHAVU, V7BDG8_PHAVU, V7BG61_PHAVU, V7BGA0_PHAVU, V7BHC9_PHAVU, V7BIN4_PHAVU, V7BIY1_PHAVU, V7BSU4_PHAVU, V7BZR6_PHAVU, V7C8N6_PHAVU, V7C9A6_PHAVU, V7CE54_PHAVU, V7CE66_PHAVU, V7CPH2_PHAVU, V7CR69_PHAVU, V7CWU3_PHAVU
Transport inhibitor response 1 domain, and AUX/IAA protein: E9NZT3_PHAVU, V7BG61_PHAVU, V7BGA0_PHAVU, V7BIN4_PHAVU, V7BIY1_PHAVU, V7BSU4_PHAVU, V7BZR6_PHAVU, V7CE54_PHAVU, V7CE66_PHAVU, V7CPH2_PHAVU, V7CWU3_PHAVU
Transport inhibitor response 1 domain, and AUX/IAA protein: E9NZT3_PHAVU, V7BG61_PHAVU, V7BGA0_PHAVU, V7BIY1_PHAVU, V7CPH2_PHAVU
Mixed, incl. Plastid translation, and Ribosomal L18 of archaea, bacteria, mitoch. and chloroplast: V7ACW5_PHAVU, V7AI00_PHAVU, V7AJY2_PHAVU, V7ALR3_PHAVU, V7AVE6_PHAVU, V7AYC3_PHAVU, V7B012_PHAVU, V7B8Y5_PHAVU, V7BPZ7_PHAVU, V7BVG0_PHAVU, V7C041_PHAVU, V7C0F1_PHAVU, V7C6B2_PHAVU, V7CBX4_PHAVU, V7CG07_PHAVU, V7CQ08_PHAVU, V7CV40_PHAVU, V7CW32_PHAVU, V7CXW7_PHAVU, V7CXX8_PHAVU
Mostly uncharacterized, incl. FCS-Like Zinc finger 8/MARD1, and Protein OBERON: V7APW5_PHAVU, V7BYQ5_PHAVU, V7C364_PHAVU, V7C4V1_PHAVU, V7CCZ4_PHAVU, V7CG24_PHAVU, V7CHZ2_PHAVU, V7CMW6_PHAVU, V7CPZ6_PHAVU, V7CXR1_PHAVU, V7CYH1_PHAVU
Mixed, incl. Response to copper ion, and Flowering: V7APW5_PHAVU, V7BYQ5_PHAVU, V7C364_PHAVU, V7CG24_PHAVU, V7CPZ6_PHAVU, V7CXR1_PHAVU
Mixed, incl. Ribosomal L18 of archaea, bacteria, mitoch. and chloroplast, and Plastid translation: V7ACW5_PHAVU, V7AI00_PHAVU, V7AJY2_PHAVU, V7AVE6_PHAVU, V7AYC3_PHAVU, V7B012_PHAVU, V7B8Y5_PHAVU, V7BPZ7_PHAVU, V7C041_PHAVU, V7C6B2_PHAVU, V7CBX4_PHAVU, V7CG07_PHAVU, V7CQ08_PHAVU, V7CV40_PHAVU, V7CXW7_PHAVU
Lateral organ boundaries, LOB, and Expansin: V7B539_PHAVU, V7B9A9_PHAVU, V7C2Y6_PHAVU, V7CEX2_PHAVU, V7CTK0_PHAVU
Mixed, incl. Transcription factor bHLH91-like, and Protein of unknown function DUF1639: V7B307_PHAVU, V7C8H9_PHAVU, V7CEG8_PHAVU, V7CG88_PHAVU, V7CUY4_PHAVU, V7CZR7_PHAVU
Mixed, incl. Plastid translation, and Ribosomal protein L35: V7AI00_PHAVU, V7AVE6_PHAVU, V7B012_PHAVU, V7B8Y5_PHAVU, V7BPZ7_PHAVU, V7C041_PHAVU, V7C6B2_PHAVU, V7CBX4_PHAVU, V7CQ08_PHAVU, V7CV40_PHAVU
Mixed, incl. Ribosomal protein L35, and Ribosomal protein L34: V7AI00_PHAVU, V7BPZ7_PHAVU, V7CBX4_PHAVU, V7CQ08_PHAVU, V7CV40_PHAVU
Eukaryotic homologues of bacterial periplasmic substrate binding proteins., and NDRG: V7ADE7_PHAVU, V7AJX0_PHAVU, V7AQM8_PHAVU, V7AT34_PHAVU, V7BG67_PHAVU, V7BY42_PHAVU, V7CDQ0_PHAVU, V7CH73_PHAVU, V7CL55_PHAVU, V7CS14_PHAVU, V7CY91_PHAVU
NDRG, and Eukaryotic homologues of bacterial periplasmic substrate binding proteins.: V7AJX0_PHAVU, V7AT34_PHAVU, V7CDQ0_PHAVU, V7CL55_PHAVU, V7CS14_PHAVU, V7CY91_PHAVU
Mixed, incl. AUX/IAA family, and Induced systemic resistance, jasmonic acid mediated signaling pathway: V7AKY2_PHAVU, V7ALT4_PHAVU, V7APC9_PHAVU, V7APE2_PHAVU, V7AQI4_PHAVU, V7AT05_PHAVU, V7AYP9_PHAVU, V7BBY2_PHAVU, V7BLT2_PHAVU, V7C1I6_PHAVU, V7CXU8_PHAVU, V7CYL2_PHAVU
Mixed, incl. Auxin response factor, and AIR12, DOMON domain: V7AKY2_PHAVU, V7ALT4_PHAVU, V7AYP9_PHAVU, V7BBY2_PHAVU, V7BLT2_PHAVU, V7CXU8_PHAVU, V7CYL2_PHAVU
Neprosin activation peptide, and Negative regulation of innate immune response: V7BE43_PHAVU, V7BML2_PHAVU, V7C6G9_PHAVU, V7CAC2_PHAVU, V7CEV7_PHAVU
ABC transporter C family, six-transmembrane helical domain 1, and Auxin efflux carrier, plant type: V7AEU3_PHAVU, V7BCE4_PHAVU, V7BD62_PHAVU, V7BJE1_PHAVU, V7C464_PHAVU, V7C986_PHAVU
Mixed, incl. ELK domain, and Calmodulin binding protein, C-terminal domain: V7ARE9_PHAVU, V7BDE6_PHAVU, V7CA71_PHAVU, V7CDX5_PHAVU, V7CM51_PHAVU, V7CPT4_PHAVU
Cytochrome b561/Cytochrome b reductase 1-like, and ABC-transporter N-terminal: G8DCW7_PHAVU, V7AW38_PHAVU, V7AXT8_PHAVU, V7B214_PHAVU, V7BC07_PHAVU, V7BC11_PHAVU, V7C016_PHAVU, V7C0R2_PHAVU, V7C5Y4_PHAVU, V7C7S3_PHAVU, V7C8G6_PHAVU, V7CV46_PHAVU, V7CYB9_PHAVU
Cytochrome b561/Cytochrome b reductase 1-like, and ABC-transporter, N-terminal domain: G8DCW7_PHAVU, V7AXT8_PHAVU, V7BC11_PHAVU, V7C8G6_PHAVU, V7CV46_PHAVU, V7CYB9_PHAVU
NAC domain-containing protein SOG1-like, and SANT domain: V7AMU5_PHAVU, V7B106_PHAVU, V7BBW2_PHAVU, V7BPM1_PHAVU, V7BQ41_PHAVU
